Inositol phosphate metabolism - Gallus gallus (chicken)
KEGG pathway gga00562
Organism: Gallus gallus (chicken) (Eukaryotes > Animals > Birds > Galliformes)
Genes are placed on KEGG's reference pathway by orthology. The organism may not use every step.
Class: Metabolism > Carbohydrate metabolism

## Inositol phosphate metabolism, PI=> PIP2 => Ins(1,4,5)P3 => Ins(1,3,4,5)P4 (module M00130, complete in this genome)
(1) 1-Phosphatidyl-D-myo-inositol => 1-Phosphatidyl-1D-myo-inositol 4-phosphate. ATP + 1-Phosphatidyl-D-myo-inositol <=> ADP + 1-Phosphatidyl-1D-myo-inositol 4-phosphate (R03361, EC 2.7.1.67). Catalysed by phosphatidylinositol 4-kinase A: PI4KA (416767); phosphatidylinositol 4-kinase type 2: PI4K2B (422807), PI4K2A (425291); phosphatidylinositol 4-kinase B: PI4KB (100859723).
(2) 1-Phosphatidyl-1D-myo-inositol 4-phosphate => 1-Phosphatidyl-D-myo-inositol 4,5-bisphosphate. ATP + 1-Phosphatidyl-1D-myo-inositol 4-phosphate <=> ADP + 1-Phosphatidyl-D-myo-inositol 4,5-bisphosphate (R03469, EC 2.7.1.68). Catalysed by 1-phosphatidylinositol-4-phosphate 5-kinase: PIP5K1B (427243), PIP5K1C (420072), PIP5K1A (429983).
(3) 1-Phosphatidyl-D-myo-inositol 4,5-bisphosphate => D-myo-Inositol 1,4,5-trisphosphate. 1-Phosphatidyl-D-myo-inositol 4,5-bisphosphate + H2O <=> D-myo-Inositol 1,4,5-trisphosphate + 1,2-Diacyl-sn-glycerol (R03435, EC 3.1.4.11). Catalysed by phosphatidylinositol phospholipase C, gamma-1: PLCG1 (419175), PLCG1L (776273); phosphatidylinositol phospholipase C, delta: PLCD1 (420416), PLCD4 (424214), PLCD3 (428279); phosphatidylinositol phospholipase C, beta: PLCB2 (423014), PLCB4 (416730), PLCB1 (427687); phosphatidylinositol phospholipase C, gamma-2: PLCG2 (415805); phosphatidylinositol phospholipase C, epsilon: PLCE1 (425224); phosphatidylinositol phospholipase C, zeta: PLCZ1 (418182); phosphatidylinositol phospholipase C, eta: PLCH1 (425030), PLCH2 (428180).
(4) D-myo-Inositol 1,4,5-trisphosphate => 1D-myo-Inositol 1,3,4,5-tetrakisphosphate. ATP + D-myo-Inositol 1,4,5-trisphosphate <=> ADP + 1D-myo-Inositol 1,3,4,5-tetrakisphosphate (R03433, EC 2.7.1.127). Catalysed by 1D-myo-inositol-triphosphate 3-kinase: ITPKC (416743), ITPKA (395694).

## Inositol phosphate metabolism, Ins(1,3,4,5)P4 => Ins(1,3,4)P3 => myo-inositol (module M00131, complete in this genome)
(1) 1D-myo-Inositol 1,3,4,5-tetrakisphosphate => 1D-myo-Inositol 1,3,4-trisphosphate. 1D-myo-Inositol 1,3,4,5-tetrakisphosphate + H2O <=> 1D-myo-Inositol 1,3,4-trisphosphate + Orthophosphate (R03430, EC 3.1.3.56). Catalysed by inositol polyphosphate 5-phosphatase INPP5A: INPP5A (423973); inositol polyphosphate 5-phosphatase INPP5J/K: INPP5J (416996), INPP5K (771549).
(2) 1D-myo-Inositol 1,3,4-trisphosphate => D-myo-Inositol 3,4-bisphosphate. 1D-myo-Inositol 1,3,4-trisphosphate + H2O <=> D-myo-Inositol 3,4-bisphosphate + Orthophosphate (R03427, EC 3.1.3.57). Catalysed by inositol polyphosphate 1-phosphatase: INPP1 (107049248).
(3) D-myo-Inositol 3,4-bisphosphate => 1D-myo-Inositol 3-phosphate. D-myo-Inositol 3,4-bisphosphate + H2O <=> 1D-myo-Inositol 3-phosphate + Orthophosphate (R04372, EC 3.1.3.66). Catalysed by inositol polyphosphate-4-phosphatase: INPP4B (422454), INPP4A (418690).
(4) 1D-myo-Inositol 3-phosphate => myo-Inositol. 1D-myo-Inositol 3-phosphate + H2O <=> myo-Inositol + Orthophosphate (R01187, EC 3.1.3.25). Catalysed by myo-inositol-1(or 4)-monophosphatase: IMPA1 (420199), IMPA2 (421032).

## Inositol phosphate metabolism, Ins(1,3,4)P3 => phytate (module M00132, complete in this genome)
(1) 1D-myo-Inositol 1,3,4-trisphosphate => 1D-myo-Inositol 1,3,4,6-tetrakisphosphate. ATP + 1D-myo-Inositol 1,3,4-trisphosphate <=> ADP + 1D-myo-Inositol 1,3,4,6-tetrakisphosphate (R03429, EC 2.7.1.159). Catalysed by inositol-1,3,4-trisphosphate 5/6-kinase / inositol-tetrakisphosphate 1-kinase: ITPK1 (423421).
(2) 1D-myo-Inositol 1,3,4,6-tetrakisphosphate => 1D-myo-Inositol 1,3,4,5,6-pentakisphosphate. ATP + 1D-myo-Inositol 1,3,4,6-tetrakisphosphate <=> ADP + 1D-myo-Inositol 1,3,4,5,6-pentakisphosphate (R03478, EC 2.7.1.140). Catalysed by inositol-polyphosphate multikinase: IPMK (101751177).
(3) 1D-myo-Inositol 1,3,4,5,6-pentakisphosphate => Phytic acid. Phytic acid + ADP <=> 1D-myo-Inositol 1,3,4,5,6-pentakisphosphate + ATP (R05202, EC 2.7.1.158). Catalysed by inositol-pentakisphosphate 2-kinase: IPPK (415951).

## Further reactions
1-Phosphatidyl-D-myo-inositol => Inositol 1-phosphate. 1-Phosphatidyl-D-myo-inositol + H2O <=> Inositol 1-phosphate + 1,2-Diacyl-sn-glycerol (R03332, EC 3.1.4.11, 4.6.1.13). Catalysed by phosphatidylinositol phospholipase C, gamma-1: PLCG1, PLCG1L; 1-phosphatidylinositol phosphodiesterase: 101751271; phosphatidylinositol phospholipase C, delta: PLCD1, PLCD4, PLCD3; phosphatidylinositol phospholipase C, beta: PLCB2, PLCB4, PLCB1; phosphatidylinositol phospholipase C, gamma-2: PLCG2; phosphatidylinositol phospholipase C, epsilon: PLCE1; phosphatidylinositol phospholipase C, zeta: PLCZ1; phosphatidylinositol phospholipase C, eta: PLCH1, PLCH2.
Inositol 1-phosphate => myo-Inositol. Inositol 1-phosphate + H2O <=> myo-Inositol + Orthophosphate (R01185, EC 3.1.3.25). Catalysed by myo-inositol-1(or 4)-monophosphatase: IMPA1, IMPA2.
3-Oxopropanoate => Acetyl-CoA. 3-Oxopropanoate + CoA + NAD+ <=> Acetyl-CoA + CO2 + NADH + H+ (R00705, EC 1.2.1.18, 1.2.1.27). Catalysed by malonate-semialdehyde dehydrogenase (acetylating) / methylmalonate-semialdehyde dehydrogenase: ALDH6A1 (423345).
3-Oxopropanoate => Acetyl-CoA. 3-Oxopropanoate + CoA + NADP+ <=> Acetyl-CoA + CO2 + NADPH + H+ (R00706, EC 1.2.1.18). Catalysed by malonate-semialdehyde dehydrogenase (acetylating) / methylmalonate-semialdehyde dehydrogenase: ALDH6A1.
Glycerone phosphate => D-Glyceraldehyde 3-phosphate. D-Glyceraldehyde 3-phosphate <=> Glycerone phosphate (R01015, EC 5.3.1.1). Catalysed by triosephosphate isomerase (TIM): TPI1 (396435).
myo-Inositol => D-Glucuronate. myo-Inositol + Oxygen <=> D-Glucuronate + H2O (R01184, EC 1.13.99.1). Catalysed by inositol oxygenase: MIOX (107052518).
1-Phosphatidyl-D-myo-inositol => 1-Phosphatidyl-1D-myo-inositol 3-phosphate. ATP + 1-Phosphatidyl-D-myo-inositol <=> ADP + 1-Phosphatidyl-1D-myo-inositol 3-phosphate (R03362, EC 2.7.1.137, 2.7.1.154). Catalysed by phosphatidylinositol 3-kinase: PIK3C3 (100857877); phosphatidylinositol-4-phosphate 3-kinase: PIK3C2G (418181), PIK3C2A (423070), PIK3C2B (419822).
1-Phosphatidyl-1D-myo-inositol 3-phosphate => 1-Phosphatidyl-D-myo-inositol. 1-Phosphatidyl-1D-myo-inositol 3-phosphate + H2O <=> 1-Phosphatidyl-D-myo-inositol + Orthophosphate (R03363, EC 3.1.3.64, 3.1.3.67). Catalysed by myotubularin: MTM1 (422388); phosphatidylinositol-3,4,5-trisphosphate 3-phosphatase and dual-specificity protein phosphatase PTEN: PTEN (423675).
Phosphatidylinositol-3,4,5-trisphosphate => 1-Phosphatidyl-D-myo-inositol 4,5-bisphosphate. Phosphatidylinositol-3,4,5-trisphosphate + H2O <=> 1-Phosphatidyl-D-myo-inositol 4,5-bisphosphate + Orthophosphate (R04513, EC 3.1.3.67). Catalysed by phosphatidylinositol-3,4,5-trisphosphate 3-phosphatase and dual-specificity protein phosphatase PTEN: PTEN.
1-Phosphatidyl-D-myo-inositol 4,5-bisphosphate => 1-Phosphatidyl-1D-myo-inositol 4-phosphate. 1-Phosphatidyl-D-myo-inositol 4,5-bisphosphate + H2O <=> 1-Phosphatidyl-1D-myo-inositol 4-phosphate + Orthophosphate (R04404, EC 3.1.3.36). Catalysed by inositol polyphosphate 5-phosphatase INPP5B/F: INPP5B (419609), OCRL (422136); inositol polyphosphate 5-phosphatase INPP5E: INPP5E (417135); synaptojanin: SYNJ1 (418498), SYNJ2 (421656).
1-Phosphatidyl-1D-myo-inositol 4-phosphate => 1-Phosphatidyl-1D-myo-inositol 3,4-bisphosphate. ATP + 1-Phosphatidyl-1D-myo-inositol 4-phosphate <=> ADP + 1-Phosphatidyl-1D-myo-inositol 3,4-bisphosphate (R05795, EC 2.7.1.154). Catalysed by phosphatidylinositol-4-phosphate 3-kinase: PIK3C2G, PIK3C2A, PIK3C2B.
1-Phosphatidyl-1D-myo-inositol 3,4-bisphosphate => 1-Phosphatidyl-1D-myo-inositol 3-phosphate. 1-Phosphatidyl-1D-myo-inositol 3,4-bisphosphate + H2O <=> 1-Phosphatidyl-1D-myo-inositol 3-phosphate + Orthophosphate (R07299, EC 3.1.3.66). Catalysed by inositol polyphosphate-4-phosphatase: INPP4B, INPP4A.
1-Phosphatidyl-1D-myo-inositol 3-phosphate => 1-Phosphatidyl-1D-myo-inositol 3,5-bisphosphate. ATP + 1-Phosphatidyl-1D-myo-inositol 3-phosphate <=> ADP + 1-Phosphatidyl-1D-myo-inositol 3,5-bisphosphate (R05802, EC 2.7.1.150). Catalysed by 1-phosphatidylinositol-3-phosphate 5-kinase: PIKFYVE (424114).
1-Phosphatidyl-1D-myo-inositol 3,5-bisphosphate => 1-Phosphatidyl-1D-myo-inositol 5-phosphate. 1-Phosphatidyl-1D-myo-inositol 3,5-bisphosphate + H2O <=> 1-Phosphatidyl-1D-myo-inositol 5-phosphate + Orthophosphate (R10928, EC 3.1.3.95). Catalysed by myotubularin: MTM1; myotubularin-related protein 1/2: MTMR2 (418992), MTMR1 (422387); myotubularin-related protein 3/4: MTMR3 (417015), MTMR4 (417472); myotubularin-related protein 6/7/8: MTMR6 (418938), MTMR8 (422312), MTMR7 (422731); myotubularin-related protein 14: MTMR14 (416048).
1-Phosphatidyl-1D-myo-inositol 5-phosphate => 1-Phosphatidyl-D-myo-inositol 4,5-bisphosphate. ATP + 1-Phosphatidyl-1D-myo-inositol 5-phosphate <=> ADP + 1-Phosphatidyl-D-myo-inositol 4,5-bisphosphate (R05803, EC 2.7.1.149). Catalysed by 1-phosphatidylinositol-5-phosphate 4-kinase: PIP4K2A (420504), PIP4K2B (419999).
1-Phosphatidyl-D-myo-inositol 4,5-bisphosphate => Phosphatidylinositol-3,4,5-trisphosphate. ATP + 1-Phosphatidyl-D-myo-inositol 4,5-bisphosphate <=> ADP + Phosphatidylinositol-3,4,5-trisphosphate (R04545, EC 2.7.1.153). Catalysed by phosphatidylinositol-4,5-bisphosphate 3-kinase catalytic subunit alpha/beta/delta: PIK3CA (424971), PIK3CD (419444), PIK3CB (424826); phosphatidylinositol-4,5-bisphosphate 3-kinase catalytic subunit gamma: PIK3CG (417706).
Phosphatidylinositol-3,4,5-trisphosphate => 1-Phosphatidyl-1D-myo-inositol 3,4-bisphosphate. Phosphatidylinositol-3,4,5-trisphosphate + H2O <=> 1-Phosphatidyl-1D-myo-inositol 3,4-bisphosphate + Orthophosphate (R09827, EC 3.1.3.36, 3.1.3.86). Catalysed by inositol polyphosphate 5-phosphatase INPP5B/F: INPP5B, OCRL; phosphatidylinositol-3,4,5-trisphosphate 5-phosphatase 1: INPP5D (424745); phosphatidylinositol-3,4,5-trisphosphate 5-phosphatase 2: INPPL1B (428692); inositol polyphosphate 5-phosphatase INPP5E: INPP5E; synaptojanin: SYNJ1, SYNJ2.
1-Phosphatidyl-1D-myo-inositol 3,5-bisphosphate => 1-Phosphatidyl-1D-myo-inositol 3-phosphate. 1-Phosphatidyl-1D-myo-inositol 3,5-bisphosphate + H2O <=> 1-Phosphatidyl-1D-myo-inositol 3-phosphate + Orthophosphate (R12124, EC 3.1.3.-). Catalysed by phosphatidylinositol 3,5-bisphosphate 5-phosphatase: FIG4 (421762).
1-Phosphatidyl-1D-myo-inositol 4-phosphate => 1-Phosphatidyl-D-myo-inositol. 1-Phosphatidyl-1D-myo-inositol 4-phosphate + H2O <=> 1-Phosphatidyl-D-myo-inositol + Orthophosphate (R11680, EC 3.1.3.-). Catalysed by phosphatidylinositol 4-phosphatase: SACM1L (420700); phosphatidylinositol 4-phosphatase: INPP5F (423932).
D-myo-Inositol 1,4,5-trisphosphate => 1D-myo-Inositol 1,4-bisphosphate. D-myo-Inositol 1,4,5-trisphosphate + H2O <=> 1D-myo-Inositol 1,4-bisphosphate + Orthophosphate (R03394, EC 3.1.3.56). Catalysed by inositol polyphosphate 5-phosphatase INPP5A: INPP5A; inositol polyphosphate 5-phosphatase INPP5J/K: INPP5J, INPP5K.
1D-myo-Inositol 1,4-bisphosphate => myo-Inositol 4-phosphate. 1D-myo-Inositol 1,4-bisphosphate + H2O <=> myo-Inositol 4-phosphate + Orthophosphate (R03393, EC 3.1.3.57). Catalysed by inositol polyphosphate 1-phosphatase: INPP1.
myo-Inositol 4-phosphate => myo-Inositol. myo-Inositol 4-phosphate + H2O <=> myo-Inositol + Orthophosphate (R01186, EC 3.1.3.25). Catalysed by myo-inositol-1(or 4)-monophosphatase: IMPA1, IMPA2.
D-myo-Inositol 1,4,5-trisphosphate => 1D-myo-Inositol 1,4,5,6-tetrakisphosphate. ATP + D-myo-Inositol 1,4,5-trisphosphate <=> ADP + 1D-myo-Inositol 1,4,5,6-tetrakisphosphate (R05800, EC 2.7.1.151). Catalysed by inositol-polyphosphate multikinase: IPMK.
1D-myo-Inositol 1,4,5,6-tetrakisphosphate => 1D-myo-Inositol 1,3,4,5,6-pentakisphosphate. ATP + 1D-myo-Inositol 1,4,5,6-tetrakisphosphate <=> ADP + 1D-myo-Inositol 1,3,4,5,6-pentakisphosphate (R05801, EC 2.7.1.151). Catalysed by inositol-polyphosphate multikinase: IPMK.
1D-myo-Inositol 1,3,4,5-tetrakisphosphate => D-myo-Inositol 1,4,5-trisphosphate. 1D-myo-Inositol 1,3,4,5-tetrakisphosphate + H2O <=> D-myo-Inositol 1,4,5-trisphosphate + Orthophosphate (R03434, EC 3.1.3.62). Catalysed by multiple inositol-polyphosphate phosphatase / 2,3-bisphosphoglycerate 3-phosphatase: MINPP1 (395356).
1D-myo-Inositol 1,3,4-trisphosphate => 1D-myo-Inositol 1,3,4,5-tetrakisphosphate. ATP + 1D-myo-Inositol 1,3,4-trisphosphate <=> ADP + 1D-myo-Inositol 1,3,4,5-tetrakisphosphate (R03428, EC 2.7.1.159). Catalysed by inositol-1,3,4-trisphosphate 5/6-kinase / inositol-tetrakisphosphate 1-kinase: ITPK1.
D-myo-Inositol 1,3-bisphosphate => Inositol 1-phosphate. D-myo-Inositol 1,3-bisphosphate + H2O <=> Inositol 1-phosphate + Orthophosphate (R03330, EC 3.1.3.64). Catalysed by myotubularin: MTM1.
1D-myo-Inositol 3,4,5,6-tetrakisphosphate <=> 1D-myo-Inositol 1,3,4,5,6-pentakisphosphate. ATP + 1D-myo-Inositol 3,4,5,6-tetrakisphosphate <=> ADP + 1D-myo-Inositol 1,3,4,5,6-pentakisphosphate (R03479, EC 2.7.1.134). Catalysed by inositol-1,3,4-trisphosphate 5/6-kinase / inositol-tetrakisphosphate 1-kinase: ITPK1.
D-Glucose 6-phosphate <=> 1D-myo-Inositol 3-phosphate (R07324, EC 5.5.1.4). Catalysed by myo-inositol-1-phosphate synthase: ISYNA1 (107055367).

## Modules complete in this genome
Inositol phosphate metabolism, PI=> PIP2 => Ins(1,4,5)P3 => Ins(1,3,4,5)P4 (M00130)
Inositol phosphate metabolism, Ins(1,3,4,5)P4 => Ins(1,3,4)P3 => myo-inositol (M00131)
Inositol phosphate metabolism, Ins(1,3,4)P3 => phytate (M00132)
